ACR: predicted functional interactions
Reactome functional interaction network. Organism: Homo sapiens.

- ACR has a predicted functional interaction (classifier score) with SERPINA5 (0.92), ZP2 (0.94), ZP3 (0.89).